Lipopolysaccharide biosynthesis in Moraxella cuniculi DSM 21768

Class: Bacterial outer membrane biogenesis. Proteins placed by automatic annotation (unreviewed entries).

Member: 3-deoxy-8-phosphooctulonate synthase (EC 2.5.1.55). Genes: kdsA (SAMN02745664_101172, A0A1N7DD16)
  D-arabinose 5-phosphate + phosphoenolpyruvate + H2O = 3-deoxy-alpha-D-manno-2-octulosonate-8-phosphate + phosphate [RHEA:14053]
